A KEGG organism pathway
Organism: Pseudarthrobacter sulfonivorans (Prokaryotes > Bacteria > Actinomycetota > Pseudarthrobacter)
The steps and any description are KEGG's general ones. This genome's genes are matched to them by orthology.

[Reactions]
  Succinate + Quinone => Fumarate + Hydroquinone. Quinone + Succinate <=> Hydroquinone + Fumarate (R02164, EC 1.3.5.1). Catalysed by succinate dehydrogenase flavoprotein subunit: AU252_04475; succinate dehydrogenase iron-sulfur subunit: AU252_04480; succinate dehydrogenase cytochrome b subunit: AU252_04465; succinate dehydrogenase membrane anchor subunit: AU252_04470.

[Other genes on the map]
  AU252_04360: NADH dehydrogenase [K03885; EC 1.6.5.9]
  AU252_21405: ubiquinol-cytochrome C reductase [K03890; EC 7.1.1.8]
  AU252_21400: ubiquinol-cytochrome c reductase cytochrome b subunit [K03891; EC 7.1.1.8]
  AU252_21410: cystathionine beta-lyase [K03889; EC 7.1.1.8]
  AU252_21955: protoheme IX farnesyltransferase [K02257; EC 2.5.1.141]
  AU252_21385: cytochrome C oxidase subunit IV [K27109; EC 7.1.1.9]
  AU252_21415: cytochrome B [K02276; EC 7.1.1.9]
  AU252_04820: cytochrome ubiquinol oxidase subunit I [K02274; EC 7.1.1.9]
  AU252_21380: cytochrome ubiquinol oxidase subunit I [K02274; EC 7.1.1.9]
  AU252_21375: cytochrome C oxidase subunit II [K02275; EC 7.1.1.9]
  AU252_21945: cytochrome oxidase assembly protein [K02259; EC 1.17.99.9]
  AU252_02285: cytochrome BD ubiquinol oxidase subunit I [K00425; EC 7.1.1.7]
  AU252_02280: cytochrome C oxidase assembly protein [K00426; EC 7.1.1.7]
  AU252_07260: glycosyl hydrolase [K08738]
  AU252_18730: ATP synthase subunit alpha [K02111; EC 7.1.2.2, 7.2.2.1]
  AU252_18740: ATP synthase subunit beta [K02112; EC 7.1.2.2, 7.2.2.1]
  AU252_18735: ATP synthase F0F1 subunit gamma [K02115]
  AU252_18725: ATP synthase subunit delta [K02113]
  AU252_18745: ATP synthase F0F1 subunit epsilon [K02114]
  AU252_18710: ATP synthase subunit A [K02108]
  AU252_18720: ATP synthase F0F1 subunit B [K02109]
  AU252_18715: ATP synthase subunit C [K02110]
  AU252_08970: inorganic pyrophosphatase [K01507; EC 3.6.1.1]
  AU252_16635: polyphosphate kinase [K00937; EC 2.7.4.1]
  AU252_15400: polyphosphate kinase [K22468; EC 2.7.4.34]

This pathway is Oxidative phosphorylation - Pseudarthrobacter sulfonivorans.
KEGG pathway psul00190
Class: Metabolism > Energy metabolism

[Modules complete in this genome]
  Succinate dehydrogenase, prokaryotes (M00149)
  Cytochrome bc1 complex respiratory unit (M00151)
  Cytochrome c oxidase, prokaryotes (M00155)
  F-type ATPase, prokaryotes and chloroplasts (M00157)
